Organism: Tardiphaga robiniae. Proteins placed by automatic annotation (unreviewed entries).

Sub-pathway: AMP from ADP
Step 1 of 1: adenylate kinase (EC 2.7.4.3). Genes: adk (A4A58_24425, A0A161SRX1)
  AMP + ATP = 2 ADP [RHEA:12973]

Sub-pathway: AMP from adenine
Step 1 of 1: adenine phosphoribosyltransferase (EC 2.4.2.7). Genes: apt (A4A58_06700, A0A165RTD2)
  AMP + diphosphate = 5-phospho-alpha-D-ribose 1-diphosphate + adenine [RHEA:16609]

Pathway: AMP biosynthesis via salvage pathway (purine metabolism) in Tardiphaga robiniae.
